Organism: Oropetium thomaeum
Source: MapMan bin assignment (PLAZA 5.0)

Citrate shuttle (15):
Ot_Chr10_g21837, Ot_Chr1_gn30611, Ot_Chr3_g12464, Ot_Chr3_g17935, Ot_Chr3_g22906, Ot_Chr3_gn33940, Ot_Chr3_gn34425, Ot_Chr3_gn34453, Ot_Chr5_gn36347, Ot_Chr5_gn36365, Ot_Chr6_g12303, Ot_Chr7_gn38052, Ot_Chr9_g13968, Ot_Chr9_gn39310, Ot_Chr9_gn39311

Acetyl-CoA generation (17):
Ot_Chr10_g18258, Ot_Chr1_g11315, Ot_Chr1_g20106, Ot_Chr2_g06000, Ot_Chr2_g06034, Ot_Chr2_g10795, Ot_Chr3_g11712, Ot_Chr3_gn33854, Ot_Chr4_g07861, Ot_Chr4_g08225, Ot_Chr4_g08353, Ot_Chr5_g03004, Ot_Chr6_g23870, Ot_Chr6_gn36734, Ot_Chr7_g23016, Ot_Chr9_g02260, Ot_Un37_gn40856

Acetyl-CoA carboxylation (2):
Ot_Chr1_g21075, Ot_Chr7_gn38235

Plastidial synthase (ptFAS) system (18):
Ot_Chr10_g24118, Ot_Chr10_g24955, Ot_Chr1_g11240, Ot_Chr2_g17237, Ot_Chr2_g17537, Ot_Chr2_g24252, Ot_Chr2_g27502, Ot_Chr2_gn32101, Ot_Chr4_g19779, Ot_Chr4_g23590, Ot_Chr4_g25884, Ot_Chr6_g01848, Ot_Chr6_g08844, Ot_Chr6_g20783, Ot_Chr7_g10572, Ot_Chr9_g13955, Ot_Chr9_g14545, Ot_Chr9_gn39662

Mitochondrial synthase (mtFAS) system (10):
Ot_Chr1_g18492, Ot_Chr2_gn32624, Ot_Chr3_g12593, Ot_Chr4_g01039, Ot_Chr4_g01357, Ot_Chr4_g24581, Ot_Chr5_gn35980, Ot_Chr6_g25668, Ot_Chr7_g04749, Ot_Chr9_g13909

Endoplasmic reticulum-localized elongase (FAE) system (38):
Ot_Chr2_gn32420, Ot_Chr2_g16029, Ot_Chr2_gn32421, Ot_Chr4_g00681, Ot_Chr3_gn33747, Ot_Chr4_g08090, Ot_Chr2_g16031, Ot_Chr4_g00279, Ot_Chr1_g19893, Ot_Chr2_gn32422, Ot_Chr3_g07127, Ot_Chr4_g19705, Ot_Chr2_g06641, Ot_Chr4_g00533, Ot_Chr1_g09577, Ot_Chr3_gn33750, Ot_Chr1_g04096, Ot_Chr1_gn30679, Ot_Chr1_g18863, Ot_Chr6_g01657, Ot_Chr3_g07125, Ot_Chr3_gn34004, Ot_Chr2_gn32418, Ot_Chr1_gn30890, Ot_Chr2_gn32454,
Ot_Chr3_g25471, Ot_Chr5_g03849, Ot_Chr2_g16033, Ot_Chr4_g00164, Ot_Chr2_gn33317, Ot_Chr5_gn36521, Ot_Chr6_g22827, Ot_Chr1_g04605, Ot_Chr5_g03813, Ot_Chr1_gn31635, Ot_Chr2_g17525, Ot_Chr4_gn34937, Ot_Chr2_gn32419

Desaturation (20):
Ot_Chr1_g02905, Ot_Chr1_g11247, Ot_Chr1_g18866, Ot_Chr1_gn31092, Ot_Chr1_gn31174, Ot_Chr1_gn31827, Ot_Chr2_g10702, Ot_Chr2_g22208, Ot_Chr3_g09030, Ot_Chr3_g10065, Ot_Chr3_g12987, Ot_Chr3_g19454, Ot_Chr3_gn34342, Ot_Chr4_g00992, Ot_Chr4_g07597, Ot_Chr4_g25128, Ot_Chr5_g03375, Ot_Chr5_g15275, Ot_Chr6_g08830, Ot_Chr9_g02216

MapMan bin: Lipid metabolism > fatty acid biosynthesis
Identifier: 5.1
Parent bin: Lipid metabolism
Child terms with annotated genes: Lipid metabolism > fatty acid biosynthesis > citrate shuttle (15); Lipid metabolism > fatty acid biosynthesis > acetyl-CoA generation (17); Lipid metabolism > fatty acid biosynthesis > acetyl-CoA carboxylation (2); Lipid metabolism > fatty acid biosynthesis > plastidial fatty acid synthase (ptFAS) system (18); Lipid metabolism > fatty acid biosynthesis > mitochondrial fatty acid synthase (mtFAS) system (10); Lipid metabolism > fatty acid biosynthesis > endoplasmic reticulum-localized fatty acid elongase (FAE) system (38); Lipid metabolism > fatty acid biosynthesis > fatty acid desaturation (20)
